Mycolic acid biosynthesis - Stieleria magnilauensis
KEGG pathway smae00074
Organism: Stieleria magnilauensis (Prokaryotes > Bacteria > Planctomycetota > Stieleria)
Derived from the reference map by orthology, which does not show that the pathway is active here.
Only part of this genome's gene assignments is listed here.
Class: Metabolism > Lipid metabolism

Mycolic acids are alpha-alkyl, beta-hydroxy long-chain fatty acids, which are essential components of the cell walls of mycobacteria and related bacteria such as Nocardia and Rhodococcus. The structures of mycolic acids are composed of a meromycolic chain and an alpha-branch. Functional groups and carbon chain lengths vary depending on the genus, species and strain levels of bacteria. Corynebacteria also synthesize mycolic acids, called corynomycolic acids, which are shorter and less modified than mycobacterial mycolic acids. In mycobacteria, the biosynthetic pathway starts with de novo synthesis and elongation of fatty acids by FAS I and FAS II, respectively. FAS II products undergo further elongation, desaturation and modification to produce meromycolic acids, while carboxylation of very-long-chain acyl-CoA further elongated by FAS I yields carboxyacyl-CoA (alpha-branch). Mycolic beta-ketoester formed by condensation of the activated meromycolic chain and the carboxylated acyl chain, upon reduction, leads to the mature mycolate, TMM (trehalose monomycolate). Mycolyltransferase (Ag85) then catalyzes the transfer of a mycolate from TMM to the cell wall arabinogalactan and to other TMMs to form mAGP and TDM (trehalose dimycolate), respectively.

## Reactions
  Malonyl-CoA + Acyl-carrier protein => Malonyl-[acyl-carrier protein]. Malonyl-CoA + Acyl-carrier protein <=> CoA + Malonyl-[acyl-carrier protein] (R01626, EC 2.3.1.39). Catalysed by [acyl-carrier-protein] S-malonyltransferase: fabD (TBK1r_76410).
  Apo-[acyl-carrier protein] => Acyl-carrier protein. CoA + Apo-[acyl-carrier protein] <=> Adenosine 3',5'-bisphosphate + Acyl-carrier protein (R01625, EC 2.7.8.7). Catalysed by holo-[acyl-carrier protein] synthase: acpS (TBK1r_58980).
